Wybutosine-tRNA(Phe) biosynthesis in Cucurbita moschata

Class: tRNA modification. Proteins placed by automatic annotation (unreviewed entries).

Member: tRNA 4-demethylwyosine synthase (AdoMet-dependent) (EC 4.1.3.44). Genes: LOC111462691 (A0A6J1HDZ5)
  N(1)-methylguanosine(37) in tRNA(Phe) + pyruvate + S-adenosyl-L-methionine = 4-demethylwyosine(37) in tRNA(Phe) + 5'-deoxyadenosine + L-methionine + CO2 + H2O [RHEA:36347]
Member: tRNA(Phe) 7-[(3-amino-3-carboxypropyl)-4-demethylwyosine(37)-N(4)]-methyltransferase (EC 2.1.1.282); tRNA(Phe) (4-demethylwyosine(37)-C(7)) aminocarboxypropyltransferase (EC 2.5.1.114). Genes: LOC111433898 (A0A6J1EJK3)
  4-demethyl-7-[(3S)-3-amino-3-carboxypropyl]wyosine(37) in tRNA(Phe) + S-adenosyl-L-methionine = 7-[(3S)-3-amino-3-carboxypropyl]wyosine(37) in tRNA(Phe) + S-adenosyl-L-homocysteine + H(+) [RHEA:36635]
  4-demethylwyosine(37) in tRNA(Phe) + S-adenosyl-L-methionine = 4-demethyl-7-[(3S)-3-amino-3-carboxypropyl]wyosine(37) in tRNA(Phe) + S-methyl-5'-thioadenosine + H(+) [RHEA:36355]
